# Pyrimidine metabolism - Brevundimonas intermedia
KEGG pathway bir00240
Organism: Brevundimonas intermedia (Prokaryotes > Bacteria > Alphaproteobacteria > Brevundimonas)
Derived from the reference map by orthology, which does not show that the pathway is active here.
Only part of this genome's gene assignments is listed here.
Class: Metabolism > Nucleotide metabolism

## Pyrimidine deoxyribonucleotide biosynthesis, UDP => dTTP (module M00938, complete in this genome)
1. UDP => dUDP. Reaction R02018.
2. dUDP <=> dUTP. ATP + dUDP <=> ADP + dUTP (R02331, EC 2.7.4.6). Catalysed by nucleoside-diphosphate kinase: ndk (ACETKC_06090).
3. dUTP => dUMP. dUTP + H2O <=> dUMP + Diphosphate (R02100, EC 3.6.1.23). Catalysed by dUTP diphosphatase: dut (ACETKC_00405).
4. dUMP => dTMP. Reaction R02101 or R06613.
5. dTMP => dTDP. ATP + dTMP <=> ADP + dTDP (R02094, EC 2.7.4.9). Catalysed by dTMP kinase: tmk (ACETKC_07695).
6. dTDP <=> dTTP. ATP + dTDP <=> ADP + dTTP (R02093, EC 2.7.4.6). Catalysed by nucleoside-diphosphate kinase: ndk.

## Pyrimidine ribonucleotide biosynthesis, UMP => UDP/UTP,CDP/CTP (module M00052, partly present)
1. UMP <=> UDP. ATP + UMP <=> ADP + UDP (R00158, EC 2.7.4.22). Catalysed by uridylate kinase: pyrH (ACETKC_09780).
2. UDP <=> UTP. ATP + UDP <=> ADP + UTP (R00156, EC 2.7.4.6). Catalysed by nucleoside-diphosphate kinase: ndk.
3. UTP => CTP. Reaction R00571 or R00573.
4. CTP <=> CDP. ATP + CDP <=> ADP + CTP (R00570, EC 2.7.4.6). Catalysed by nucleoside-diphosphate kinase: ndk.

## Further reactions
L-Glutamine => Carbamoyl phosphate. 2 ATP + L-Glutamine + HCO3- + H2O <=> 2 ADP + Orthophosphate + L-Glutamate + Carbamoyl phosphate (R00575, EC 6.3.5.5). Catalysed by carbamoyl-phosphate synthase large subunit: carB (ACETKC_13440); carbamoyl-phosphate synthase small subunit: carA (ACETKC_02915).
Orotate + 5-Phospho-alpha-D-ribose 1-diphosphate <=> Orotidine 5'-phosphate. Orotidine 5'-phosphate + Diphosphate <=> Orotate + 5-Phospho-alpha-D-ribose 1-diphosphate (R01870, EC 2.4.2.10). Catalysed by orotate phosphoribosyltransferase: pyrE (ACETKC_09005).
Orotidine 5'-phosphate => UMP. Orotidine 5'-phosphate <=> UMP + CO2 (R00965, EC 4.1.1.23). Catalysed by orotidine-5'-phosphate decarboxylase: pyrF (ACETKC_17270).
3-Oxopropanoate => 3-Hydroxypropanoate. 3-Hydroxypropanoate + NADP+ <=> 3-Oxopropanoate + NADPH + H+ (R09289, EC 1.1.1.-). Catalysed by 3-hydroxypropanoate dehydrogenase: ACETKC_01110.
UMP => Uridine. UMP + H2O <=> Uridine + Orthophosphate (R00963, EC 3.1.3.5). Catalysed by 5'/3'-nucleotidase: surE (ACETKC_10295).
Uridine => UMP. ATP + Uridine <=> ADP + UMP (R00964, EC 2.7.1.48). Catalysed by uridine kinase: udk (ACETKC_09295).
Uridine => UMP. UTP + Uridine <=> UDP + UMP (R00967). Catalysed by uridine kinase: udk.
Uridine => UMP. GTP + Uridine <=> GDP + UMP (R00968, EC 2.7.1.48). Catalysed by uridine kinase: udk.
Uridine => UMP. ITP + Uridine <=> IDP + UMP (R00970). Catalysed by uridine kinase: udk.
Uridine => UMP. dGTP + Uridine <=> dGDP + UMP (R01880). Catalysed by uridine kinase: udk.
Uridine => UMP. dTTP + Uridine <=> dTDP + UMP (R02097). Catalysed by uridine kinase: udk.
Uridine => UMP. dCTP + Uridine <=> dCDP + UMP (R02327). Catalysed by uridine kinase: udk.
Uridine => UMP. dUTP + Uridine <=> dUDP + UMP (R02332). Catalysed by uridine kinase: udk.
dUMP => dUDP. ATP + dUMP <=> ADP + dUDP (R02098, EC 2.7.4.9). Catalysed by dTMP kinase: tmk.
dUMP => Deoxyuridine. dUMP + H2O <=> Deoxyuridine + Orthophosphate (R02102, EC 3.1.3.5). Catalysed by 5'/3'-nucleotidase: surE.
dTMP => Thymidine. dTMP + H2O <=> Thymidine + Orthophosphate (R01569, EC 3.1.3.5). Catalysed by 5'/3'-nucleotidase: surE.
dTTP => dTMP. dTTP + H2O <=> dTMP + Diphosphate (R11323, EC 3.6.1.9). Catalysed by nucleoside triphosphate diphosphatase: mazG (ACETKC_09535).
UTP => UMP. UTP + H2O <=> UMP + Diphosphate (R00662, EC 3.6.1.9). Catalysed by nucleoside triphosphate diphosphatase: mazG.
CTP => CMP. CTP + H2O <=> CMP + Diphosphate (R00515, EC 3.6.1.9). Catalysed by nucleoside triphosphate diphosphatase: mazG.
Cytidine => CMP. ATP + Cytidine <=> ADP + CMP (R00513, EC 2.7.1.48). Catalysed by uridine kinase: udk.
CMP => Cytidine. CMP + H2O <=> Cytidine + Orthophosphate (R00511, EC 3.1.3.5). Catalysed by 5'/3'-nucleotidase: surE.
Cytidine => CMP. UTP + Cytidine <=> UDP + CMP (R00516). Catalysed by uridine kinase: udk.
CMP <=> CDP. ATP + CMP <=> ADP + CDP (R00512, EC 2.7.4.25). Catalysed by CMP/dCMP kinase: cmk (ACETKC_01325).
dCDP <=> dCTP. ATP + dCDP <=> ADP + dCTP (R02326, EC 2.7.4.6). Catalysed by nucleoside-diphosphate kinase: ndk.
dCMP => Deoxycytidine. dCMP + H2O <=> Deoxycytidine + Orthophosphate (R01664, EC 3.1.3.5). Catalysed by 5'/3'-nucleotidase: surE.
dCMP <=> dCDP. ATP + dCMP <=> ADP + dCDP (R01665, EC 2.7.4.25). Catalysed by CMP/dCMP kinase: cmk.
2'-Deoxy-5-hydroxymethylcytidine-5'-diphosphate => 2'-Deoxy-5-hydroxymethylcytidine-5'-triphosphate. 2'-Deoxy-5-hydroxymethylcytidine-5'-diphosphate + ATP <=> 2'-Deoxy-5-hydroxymethylcytidine-5'-triphosphate + ADP (R00139, EC 2.7.4.6). Catalysed by nucleoside-diphosphate kinase: ndk.
dCTP => dUTP. dCTP + H2O <=> dUTP + Ammonia (R02325, EC 3.5.4.13). Catalysed by dCTP deaminase: ACETKC_01910.
Cytidine => CMP. GTP + Cytidine <=> GDP + CMP (R00517, EC 2.7.1.48). Catalysed by uridine kinase: udk.
Cytidine => CMP. dATP + Cytidine <=> dADP + CMP (R01548). Catalysed by uridine kinase: udk.
Cytidine => CMP. dGTP + Cytidine <=> dGDP + CMP (R02091). Catalysed by uridine kinase: udk.
Cytidine => CMP. dCTP + Cytidine <=> dCDP + CMP (R02371). Catalysed by uridine kinase: udk.
Cytidine => CMP. dUTP + Cytidine <=> dUDP + CMP (R02372). Catalysed by uridine kinase: udk.
3'-UMP => Uridine. 3'-UMP + H2O <=> Uridine + Orthophosphate (R01877, EC 3.1.3.6). Catalysed by 5'/3'-nucleotidase: surE.
3'-CMP => Cytidine. 3'-CMP + H2O <=> Cytidine + Orthophosphate (R02370, EC 3.1.3.6). Catalysed by 5'/3'-nucleotidase: surE.

## Modules complete in this genome
Pyrimidine deoxyribonucleotide biosynthesis, UDP => dTTP (M00938)
